A KEGG organism pathway
Organism: Microvirga lotononidis (Prokaryotes > Bacteria > Alphaproteobacteria > Microvirga)
The steps and any description are KEGG's general ones. This genome's genes are matched to them by orthology.

Reaction sequence 1:
1) Pyruvate + Thiamin diphosphate => 2-(alpha-Hydroxyethyl)thiamine diphosphate. Pyruvate + Thiamin diphosphate <=> 2-(alpha-Hydroxyethyl)thiamine diphosphate + CO2 (R00014, EC 1.2.4.1). Catalysed by pyruvate dehydrogenase E1 component subunit alpha: pdhA (U0023_20405); pyruvate dehydrogenase E1 component subunit beta: U0023_20400; pyruvate dehydrogenase E1 component: U0023_09085.
2) 2-(alpha-Hydroxyethyl)thiamine diphosphate + Enzyme N6-(lipoyl)lysine <=> [Dihydrolipoyllysine-residue acetyltransferase] S-acetyldihydrolipoyllysine + Thiamin diphosphate (R03270, EC 1.2.4.1). Catalysed by pyruvate dehydrogenase E1 component subunit alpha: pdhA; pyruvate dehydrogenase E1 component subunit beta: U0023_20400; pyruvate dehydrogenase E1 component: U0023_09085.
3) [Dihydrolipoyllysine-residue acetyltransferase] S-acetyldihydrolipoyllysine => Acetyl-CoA + Enzyme N6-(dihydrolipoyl)lysine. Acetyl-CoA + Enzyme N6-(dihydrolipoyl)lysine <=> CoA + [Dihydrolipoyllysine-residue acetyltransferase] S-acetyldihydrolipoyllysine (R02569, EC 2.3.1.12). Catalysed by pyruvate dehydrogenase E2 component (dihydrolipoyllysine-residue acetyltransferase): U0023_20390.
  Alternative to steps 1-3: Pyruvate => Acetyl-CoA. Pyruvate + CoA + NAD+ <=> Acetyl-CoA + CO2 + NADH + H+ (R00209, EC 1.2.1.104). Catalysed by pyruvate dehydrogenase E1 component subunit alpha: pdhA; pyruvate dehydrogenase E1 component subunit beta: U0023_20400; pyruvate dehydrogenase E1 component: U0023_09085; dihydrolipoyl dehydrogenase: lpdA (U0023_20385), lpdA (U0023_09730), lpdA (U0023_11660); pyruvate dehydrogenase E2 component (dihydrolipoyllysine-residue acetyltransferase): U0023_20390.
4) Enzyme N6-(dihydrolipoyl)lysine <=> Enzyme N6-(lipoyl)lysine. Enzyme N6-(dihydrolipoyl)lysine + NAD+ <=> Enzyme N6-(lipoyl)lysine + NADH + H+ (R07618, EC 1.8.1.4). Catalysed by dihydrolipoyl dehydrogenase: lpdA.

Reaction sequence 2:
1) Octanoyl-[acp] => [Lipoyl-carrier protein E2]-N6-octanoyl-L-lysine. Octanoyl-[acp] + Lipoyl-carrier protein E2 <=> [Lipoyl-carrier protein E2]-N6-octanoyl-L-lysine + Acyl-carrier protein (R12427, EC 2.3.1.181). Catalysed by lipoyl(octanoyl) transferase: lipB (U0023_18010).
2) [Lipoyl-carrier protein E2]-N6-octanoyl-L-lysine => Enzyme N6-(dihydrolipoyl)lysine. [Lipoyl-carrier protein E2]-N6-octanoyl-L-lysine + [Fe-S] cluster scaffold protein carrying a [4Fe-4S]2+ cluster + 2 S-Adenosyl-L-methionine + 2 Reduced [2Fe-2S] ferredoxin + 8 H+ <=> Enzyme N6-(dihydrolipoyl)lysine + [Fe-S] cluster scaffold protein + 2 Hydrogen sulfide + 4 Fe2+ + 2 L-Methionine + 2 5'-Deoxyadenosine + 2 Oxidized [2Fe-2S] ferredoxin (R12423, EC 2.8.1.8). Catalysed by lipoyl synthase: lipA (U0023_20120).
3) From the substrate of step 1: Octanoyl-[acp] => [Glycine cleavage system H]-N6-octanoyl-L-lysine. Octanoyl-[acp] + Glycine cleavage system H <=> [Glycine cleavage system H]-N6-octanoyl-L-lysine + Acyl-carrier protein (R12428, EC 2.3.1.181). Catalysed by lipoyl(octanoyl) transferase: lipB.
4) [Glycine cleavage system H]-N6-octanoyl-L-lysine => Dihydrolipoylprotein. [Glycine cleavage system H]-N6-octanoyl-L-lysine + [Fe-S] cluster scaffold protein carrying a [4Fe-4S]2+ cluster + 2 S-Adenosyl-L-methionine + 2 Reduced [2Fe-2S] ferredoxin + 8 H+ <=> Dihydrolipoylprotein + [Fe-S] cluster scaffold protein + 2 Hydrogen sulfide + 4 Fe2+ + 2 L-Methionine + 2 5'-Deoxyadenosine + 2 Oxidized [2Fe-2S] ferredoxin (R12424, EC 2.8.1.8). Catalysed by lipoyl synthase: lipA.

Reaction sequence 3:
1) Glycine + Lipoylprotein <=> [Protein]-S8-aminomethyldihydrolipoyllysine + CO2 (R03425, EC 1.4.4.2). Catalysed by glycine cleavage system P protein (glycine dehydrogenase) subunit 1: gcvPA (U0023_14695); glycine cleavage system P protein (glycine dehydrogenase) subunit 2: gcvPB (U0023_14700).
2) [Protein]-S8-aminomethyldihydrolipoyllysine + Tetrahydrofolate <=> Dihydrolipoylprotein + 5,10-Methylenetetrahydrofolate + Ammonia (R04125, EC 2.1.2.10). Catalysed by glycine cleavage system T protein (aminomethyltransferase): gcvT (U0023_14680).
3) Dihydrolipoylprotein <=> Lipoylprotein. Dihydrolipoylprotein + NAD+ <=> Lipoylprotein + NADH + H+ (R03815, EC 1.8.1.4). Catalysed by dihydrolipoyl dehydrogenase: lpdA.
4) From the substrate of step 2: Glycine + Tetrahydrofolate => Ammonia + 5,10-Methylenetetrahydrofolate. Glycine + Tetrahydrofolate + NAD+ <=> 5,10-Methylenetetrahydrofolate + Ammonia + CO2 + NADH + H+ (R01221, EC 1.4.1.27). Catalysed by glycine cleavage system P protein (glycine dehydrogenase) subunit 1: gcvPA; glycine cleavage system P protein (glycine dehydrogenase) subunit 2: gcvPB; dihydrolipoyl dehydrogenase: lpdA; glycine cleavage system T protein (aminomethyltransferase): gcvT; glycine cleavage system H protein: gcvH (U0023_14685).

Further reactions:
  Links Enzyme N6-(dihydrolipoyl)lysine + 2-Methylpropanoyl-CoA and [Dihydrolipoyllysine-residue (2-methylpropanoyl)transferase] S-(2-methylpropanoyl)dihydrolipoyllysine. 2-Methylpropanoyl-CoA + Enzyme N6-(dihydrolipoyl)lysine <=> CoA + [Dihydrolipoyllysine-residue (2-methylpropanoyl)transferase] S-(2-methylpropanoyl)dihydrolipoyllysine (R02662, EC 2.3.1.168). Catalysed by 2-oxoisovalerate dehydrogenase E2 component (dihydrolipoyl transacylase): U0023_11655.
  Links Enzyme N6-(dihydrolipoyl)lysine + (S)-2-Methylbutanoyl-CoA and [Dihydrolipoyllysine-residue (2-methylpropanoyl)transferase] S-(2-methylbutanoyl)dihydrolipoyllysine. (S)-2-Methylbutanoyl-CoA + Enzyme N6-(dihydrolipoyl)lysine <=> CoA + [Dihydrolipoyllysine-residue (2-methylpropanoyl)transferase] S-(2-methylbutanoyl)dihydrolipoyllysine (R03174, EC 2.3.1.168). Catalysed by 2-oxoisovalerate dehydrogenase E2 component (dihydrolipoyl transacylase): U0023_11655.
  Links Enzyme N6-(dihydrolipoyl)lysine + 3-Methylbutanoyl-CoA and [Dihydrolipoyllysine-residue (2-methylpropanoyl)transferase] S-(3-methylbutanoyl)dihydrolipoyllysine. 3-Methylbutanoyl-CoA + Enzyme N6-(dihydrolipoyl)lysine <=> CoA + [Dihydrolipoyllysine-residue (2-methylpropanoyl)transferase] S-(3-methylbutanoyl)dihydrolipoyllysine (R04097, EC 2.3.1.168). Catalysed by 2-oxoisovalerate dehydrogenase E2 component (dihydrolipoyl transacylase): U0023_11655.
  2-Oxoglutarate + Thiamin diphosphate => 3-Carboxy-1-hydroxypropyl-ThPP. 2-Oxoglutarate + Thiamin diphosphate <=> 3-Carboxy-1-hydroxypropyl-ThPP + CO2 (R00621, EC 1.2.4.2). Catalysed by 2-oxoglutarate dehydrogenase E1 component: U0023_09720.
  3-Carboxy-1-hydroxypropyl-ThPP + Enzyme N6-(lipoyl)lysine <=> [Dihydrolipoyllysine-residue succinyltransferase] S-succinyldihydrolipoyllysine + Thiamin diphosphate (R03316, EC 1.2.4.2). Catalysed by 2-oxoglutarate dehydrogenase E1 component: U0023_09720.
  Links Thiamin diphosphate + 3-Methyl-2-oxobutanoic acid and 2-Methyl-1-hydroxypropyl-ThPP. 3-Methyl-2-oxobutanoic acid + Thiamin diphosphate <=> 2-Methyl-1-hydroxypropyl-ThPP + CO2 (R07599, EC 1.2.4.4). Catalysed by 2-oxoisovalerate dehydrogenase E1 component subunit alpha: U0023_11645; 2-oxoisovalerate dehydrogenase E1 component subunit beta: U0023_11650.
  Links 2-Methyl-1-hydroxypropyl-ThPP + Enzyme N6-(lipoyl)lysine and Thiamin diphosphate + [Dihydrolipoyllysine-residue (2-methylpropanoyl)transferase] S-(2-methylpropanoyl)dihydrolipoyllysine. 2-Methyl-1-hydroxypropyl-ThPP + Enzyme N6-(lipoyl)lysine <=> [Dihydrolipoyllysine-residue (2-methylpropanoyl)transferase] S-(2-methylpropanoyl)dihydrolipoyllysine + Thiamin diphosphate (R07600, EC 1.2.4.4). Catalysed by 2-oxoisovalerate dehydrogenase E1 component subunit alpha: U0023_11645; 2-oxoisovalerate dehydrogenase E1 component subunit beta: U0023_11650.
  Links Thiamin diphosphate + 4-Methyl-2-oxopentanoate and 3-Methyl-1-hydroxybutyl-ThPP. 4-Methyl-2-oxopentanoate + Thiamin diphosphate <=> 3-Methyl-1-hydroxybutyl-ThPP + CO2 (R07601, EC 1.2.4.4). Catalysed by 2-oxoisovalerate dehydrogenase E1 component subunit alpha: U0023_11645; 2-oxoisovalerate dehydrogenase E1 component subunit beta: U0023_11650.
  Links 3-Methyl-1-hydroxybutyl-ThPP + Enzyme N6-(lipoyl)lysine and Thiamin diphosphate + [Dihydrolipoyllysine-residue (2-methylpropanoyl)transferase] S-(3-methylbutanoyl)dihydrolipoyllysine. 3-Methyl-1-hydroxybutyl-ThPP + Enzyme N6-(lipoyl)lysine <=> [Dihydrolipoyllysine-residue (2-methylpropanoyl)transferase] S-(3-methylbutanoyl)dihydrolipoyllysine + Thiamin diphosphate (R07602, EC 1.2.4.4). Catalysed by 2-oxoisovalerate dehydrogenase E1 component subunit alpha: U0023_11645; 2-oxoisovalerate dehydrogenase E1 component subunit beta: U0023_11650.
  Links Thiamin diphosphate + (S)-3-Methyl-2-oxopentanoic acid and 2-Methyl-1-hydroxybutyl-ThPP. (S)-3-Methyl-2-oxopentanoic acid + Thiamin diphosphate <=> 2-Methyl-1-hydroxybutyl-ThPP + CO2 (R07603, EC 1.2.4.4). Catalysed by 2-oxoisovalerate dehydrogenase E1 component subunit alpha: U0023_11645; 2-oxoisovalerate dehydrogenase E1 component subunit beta: U0023_11650.
  Links 2-Methyl-1-hydroxybutyl-ThPP + Enzyme N6-(lipoyl)lysine and Thiamin diphosphate + [Dihydrolipoyllysine-residue (2-methylpropanoyl)transferase] S-(2-methylbutanoyl)dihydrolipoyllysine. 2-Methyl-1-hydroxybutyl-ThPP + Enzyme N6-(lipoyl)lysine <=> [Dihydrolipoyllysine-residue (2-methylpropanoyl)transferase] S-(2-methylbutanoyl)dihydrolipoyllysine + Thiamin diphosphate (R07604, EC 1.2.4.4). Catalysed by 2-oxoisovalerate dehydrogenase E1 component subunit alpha: U0023_11645; 2-oxoisovalerate dehydrogenase E1 component subunit beta: U0023_11650.
  [Dihydrolipoyllysine-residue succinyltransferase] S-glutaryldihydrolipoyllysine => Enzyme N6-(dihydrolipoyl)lysine + Glutaryl-CoA. Glutaryl-CoA + Enzyme N6-(dihydrolipoyl)lysine <=> CoA + [Dihydrolipoyllysine-residue succinyltransferase] S-glutaryldihydrolipoyllysine (R02571, EC 2.3.1.61). Catalysed by 2-oxoglutarate dehydrogenase E2 component (dihydrolipoamide succinyltransferase): odhB (U0023_09725).
  [Dihydrolipoyllysine-residue succinyltransferase] S-succinyldihydrolipoyllysine => Succinyl-CoA + Enzyme N6-(dihydrolipoyl)lysine. Succinyl-CoA + Enzyme N6-(dihydrolipoyl)lysine <=> CoA + [Dihydrolipoyllysine-residue succinyltransferase] S-succinyldihydrolipoyllysine (R02570, EC 2.3.1.61). Catalysed by 2-oxoglutarate dehydrogenase E2 component (dihydrolipoamide succinyltransferase): odhB.

This pathway is Lipoic acid metabolism - Microvirga lotononidis.
KEGG pathway mld00785
Class: Metabolism > Metabolism of cofactors and vitamins

Modules complete in this genome:
  Glycine cleavage system (M00621)
  Pyruvate oxidation, pyruvate => acetyl-CoA (M00307)
  Lipoic acid biosynthesis, plants and bacteria, octanoyl-ACP => dihydrolipoyl-E2/H (M00881)
